Organism: Plasmopara halstedii. Proteins placed by automatic annotation (unreviewed entries).

Member: enoyl-CoA hydratase (EC 4.2.1.17); long-chain-3-hydroxyacyl-CoA dehydrogenase (EC 1.1.1.211). Genes: A0A0N7L433
  a (3S)-3-hydroxyacyl-CoA = a (2E)-enoyl-CoA + H2O [RHEA:16105]
  a 4-saturated-(3S)-3-hydroxyacyl-CoA = a (3E)-enoyl-CoA + H2O [RHEA:20724]
  (3S)-hydroxyoctanoyl-CoA + NAD(+) = 3-oxooctanoyl-CoA + NADH + H(+) [RHEA:31195]
  (3S)-hydroxytetradecanoyl-CoA + NAD(+) = 3-oxotetradecanoyl-CoA + NADH + H(+) [RHEA:31167]
  (3S)-3-hydroxydodecanoyl-CoA + NAD(+) = 3-oxododecanoyl-CoA + NADH + H(+) [RHEA:31179]
  (3S)-3-hydroxydodecanoyl-CoA = (2E)-dodecenoyl-CoA + H2O [RHEA:31075]
  (3S)-hydroxyoctanoyl-CoA = (2E)-octenoyl-CoA + H2O [RHEA:31199]
  1'-[1,2-di-(9Z,12Z-octadecadienoyl)-sn-glycero-3-phospho]-3'-[1-(9Z,12Z-octadecadienoyl)-sn-glycero-3-phospho]-glycerol + (9Z,12Z)-octadecadienoyl-CoA = 1',3'-bis-[1,2-di-(9Z,12Z-octadecadienoyl)-sn-glycero-3-phospho]-glycerol + CoA [RHEA:43672]
  a long-chain (3S)-3-hydroxy fatty acyl-CoA + NAD(+) = a long-chain 3-oxo-fatty acyl-CoA + NADH + H(+) [RHEA:52656]
  1'-[1,2-di-(9Z,12Z-octadecadienoyl)-sn-glycero-3-phospho]-3'-[1-(9Z,12Z-octadecadienoyl)-sn-glycero-3-phospho]-glycerol + hexadecanoyl-CoA = 1'-[1,2-di-(9Z,12Z-octadecadienoyl)-sn-glycero-3-phospho]-3'-[1-(9Z,12Z-octadecadienoyl)-2-hexadecanoyl-sn-glycero-3-phospho]-glycerol + CoA [RHEA:43680]
  1'-[1,2-di-(9Z,12Z-octadecadienoyl)-sn-glycero-3-phospho]-3'-[1-(9Z,12Z-octadecadienoyl)-sn-glycero-3-phospho]-glycerol + (9Z)-octadecenoyl-CoA = 1'-[1,2-di-(9Z,12Z-octadecadienoyl)-sn-glycero-3-phospho]-3'-[1-(9Z,12Z-octadecadienoyl)-2-(9Z-octadecenoyl)-sn-glycero-3-phospho]-glycerol + CoA [RHEA:43676]
Member: long-chain-acyl-CoA dehydrogenase (EC 1.3.8.8); medium-chain acyl-CoA dehydrogenase (EC 1.3.8.7). Genes: A0A0P1A663
  a long-chain 2,3-saturated fatty acyl-CoA + oxidized [electron-transfer flavoprotein] + H(+) = a long-chain (2E)-enoyl-CoA + reduced [electron-transfer flavoprotein] [RHEA:17721]
  a medium-chain 2,3-saturated fatty acyl-CoA + oxidized [electron-transfer flavoprotein] + H(+) = a medium-chain (2E)-enoyl-CoA + reduced [electron-transfer flavoprotein] [RHEA:14477]
Member: beta-ketoacyl-[acyl-carrier-protein] synthase I (EC 2.3.1.41); 3-oxoacyl-[acyl-carrier-protein] reductase (EC 1.1.1.100). Genes: A0A0P1AJV5
  a fatty acyl-[ACP] + malonyl-[ACP] + H(+) = a 3-oxoacyl-[ACP] + holo-[ACP] + CO2 [RHEA:22836]
  a (3R)-hydroxyacyl-[ACP] + NADP(+) = a 3-oxoacyl-[ACP] + NADPH + H(+) [RHEA:17397]
Other members. Genes: A0A0P1B324

Pathway: fatty acid beta-oxidation (lipid metabolism) in Plasmopara halstedii.
